# Ascorbate and aldarate metabolism - Breznakiella homolactica
KEGG pathway bhc00053
Organism: Breznakiella homolactica (Prokaryotes > Bacteria > Spirochaetota > Breznakiella)
Genes are placed on KEGG's reference pathway by orthology. The organism may not use every step.
Class: Metabolism > Carbohydrate metabolism

Ascorbate degradation, ascorbate => D-xylulose-5P (module M00550, partly present)
1) Ascorbate => L-Ascorbate 6-phosphate. Reaction R07671. No gene is listed for this step.
2) L-Ascorbate 6-phosphate => 3-Dehydro-L-gulonate 6-phosphate. L-Ascorbate 6-phosphate + H2O <=> 3-Dehydro-L-gulonate 6-phosphate (R07677, EC 3.1.1.-). Catalysed by L-ascorbate 6-phosphate lactonase: ulaG (JFL75_12380).
3) 3-Dehydro-L-gulonate 6-phosphate => L-Xylulose 5-phosphate. 3-Dehydro-L-gulonate 6-phosphate + H+ <=> L-Xylulose 5-phosphate + CO2 (R07125, EC 4.1.1.85). Catalysed by 3-dehydro-L-gulonate-6-phosphate decarboxylase: ulaD (JFL75_12375).
4) L-Xylulose 5-phosphate => L-Ribulose 5-phosphate. L-Ribulose 5-phosphate <=> L-Xylulose 5-phosphate (R03244, EC 5.1.3.22). Catalysed by L-ribulose-5-phosphate 3-epimerase: JFL75_12385.
5) L-Ribulose 5-phosphate <=> D-Xylulose 5-phosphate (R05850, EC 5.1.3.4). Catalysed by L-ribulose-5-phosphate 4-epimerase: araD (JFL75_07925).

Further reactions
* UDP-glucose => UDP-glucuronate. UDP-glucose + H2O + 2 NAD+ <=> UDP-glucuronate + 2 NADH + 2 H+ (R00286, EC 1.1.1.22). Catalysed by UDPglucose 6-dehydrogenase: JFL75_02515.
* D-Glucarate <=> 5-Dehydro-4-deoxy-D-glucarate. D-Glucarate <=> 5-Dehydro-4-deoxy-D-glucarate + H2O (R02752, EC 4.2.1.40). Catalysed by glucarate dehydratase: JFL75_16445, gudD (JFL75_16470).
* D-Glucarate <=> 2-Dehydro-3-deoxy-D-glucarate. D-Glucarate <=> 2-Dehydro-3-deoxy-D-glucarate + H2O (R08056, EC 4.2.1.40). Catalysed by glucarate dehydratase: JFL75_16445, gudD.
* D-Galactarate <=> 5-Dehydro-4-deoxy-D-glucarate. D-Galactarate <=> 5-Dehydro-4-deoxy-D-glucarate + H2O (R05608, EC 4.2.1.42). Catalysed by galactarate dehydratase: garD (JFL75_16440).
